A KEGG organism pathway
Organism: Mucisphaera calidilacus (Prokaryotes > Bacteria > Planctomycetota > Mucisphaera)
The steps and any description are KEGG's general ones. This genome's genes are matched to them by orthology.

Reactions
Phenylpyruvate <=> L-Phenylalanine. L-Phenylalanine + 2-Oxoglutarate <=> Phenylpyruvate + L-Glutamate (R00694, EC 2.6.1.57, 2.6.1.9). Catalysed by histidinol-phosphate aminotransferase: hisC (Pan265_15170); aromatic-amino-acid transaminase: aspC (Pan265_20590).
D-Phenylalanine <=> Phenylpyruvate. D-Phenylalanine + 2-Oxoglutarate <=> Phenylpyruvate + D-Glutamate (R01582, EC 2.6.1.21). Catalysed by D-alanine transaminase: dat (Pan265_24470).

The pathway described above: Phenylalanine metabolism - Mucisphaera calidilacus
KEGG pathway mcad00360
Class: Metabolism > Amino acid metabolism
